Solute transport > carrier-mediated transport > DMT superfamily > NST-TPT group > nucleotide sugar transporter (GONST1/2/3/4)
Solanum lycopersicum, MapMan bin assignment (PLAZA 5.0)

Identifier: 24.2.1.1.4
Parent bin: Solute transport > carrier-mediated transport > DMT superfamily > NST-TPT group

Genes assigned to this bin (5):
- Solyc03g110970.2
- LOC101261546 (GDP-mannose transporter GONST1-like)
- Solyc06g071950.3
- LOC101263276 (GDP-mannose transporter GONST1)
- Solyc06g076830.2
